Organism: Capsicum annuum
Source: MapMan bin assignment (PLAZA 5.0)

Genes assigned to this bin (12):
CAN.G1156.37, CAN.G1286.8, CAN.G133.9, CAN.G243.11, CAN.G370.100, CAN.G370.94, CAN.G370.95, CAN.G370.97, CAN.G375.20, CAN.G375.22, CAN.G723.37, CAN.G809.75

MapMan bin: RNA biosynthesis > transcriptional regulation > bZIP  transcription factor superfamily > transcription factor (DOG)
Identifier: 15.5.4.2
Parent bin: RNA biosynthesis > transcriptional regulation > bZIP  transcription factor superfamily
